(R)-pantothenate biosynthesis in Polaribacter filamentus

Class: Cofactor biosynthesis. Proteins placed by automatic annotation (unreviewed entries).

Sub-pathway: (R)-pantoate from 3-methyl-2-oxobutanoate
Step 1 of 2: 3-methyl-2-oxobutanoate hydroxymethyltransferase (EC 2.1.2.11). Genes: panB (BST83_17005, A0A2S7KK99)
  (6R)-5,10-methylene-5,6,7,8-tetrahydrofolate + 3-methyl-2-oxobutanoate + H2O = 2-dehydropantoate + (6S)-5,6,7,8-tetrahydrofolate [RHEA:11824]

Sub-pathway: beta-alanine from L-aspartate
Step 1 of 1: aspartate 1-decarboxylase (EC 4.1.1.11). Genes: panD (BST83_17335, A0A2S7KKF4)
  L-aspartate + H(+) = beta-alanine + CO2 [RHEA:19497]

Sub-pathway: (R)-pantothenate from (R)-pantoate and beta-alanine
Step 1 of 1: pantoate--beta-alanine ligase (AMP-forming) (EC 6.3.2.1). Genes: panC (BST83_17340, A0A2S7KKI7)
  (R)-pantoate + beta-alanine + ATP = (R)-pantothenate + AMP + diphosphate + H(+) [RHEA:10912]
